Corynebacterium-Pseudopelargi (paromita98/RECONSTRUCTION-OF-GENOME-SCALE-METABOLIC-MODEL): cardiolipin biosynthesis II
Organism: Corynebacterium pseudopelargi
33 reactions.

- Glycerol-3-phosphate + CDP-diacylglycerol ⇌ CMP + Phosphatidylglycerophosphate in the cytosol. CDPdiacylglycerol:sn-glycerol-3-phosphate 3-phosphatidyltransferase (EC 2.7.8.5), no gene assigned.
- H2O + Phosphatidylglycerophosphate → Phosphate + H+ + Phosphatidylglycerol in the cytosol. Phosphatidylglycerophosphate phosphohydrolase (EC 3.1.3.27), no gene assigned.
- H2O + Phosphatidylglycerophosphate → Phosphate + H+ + Phospatidylglycerol (Ecoli) in the cytosol. Phosphatidylglycerol phosphate phosphatase (Ecoli) (EC 3.1.3.27), no gene assigned.
- Glycerol-3-phosphate + CDP-1,2-didodecanoylglycerol → CMP + Phosphatidylglycerophosphate didodecanoyl in the cytosol. Phosphatidylglycerol synthase (n-C12:0) (EC 2.7.8.5), no gene assigned.
- H2O + Phosphatidylglycerophosphate didodecanoyl → Phosphate + H+ + Phosphatidylglycerol didodecanoyl in the cytosol. phosphatidylglycerol phosphate phosphatase (n-C14:0) (EC 3.1.3.27), no gene assigned.
- Glycerol-3-phosphate + CDP-1,2-ditetradecanoylglycerol → CMP + Phosphatidylglycerophosphate ditetradecanoyl in the cytosol. Phosphatidylglycerol synthase (n-C14:0) (EC 2.7.8.5), no gene assigned.
- H2O + Phosphatidylglycerophosphate ditetradecanoyl → Phosphate + H+ + Phosphatidylglycerol ditetradecanoyl in the cytosol. phosphatidylglycerol phosphate phosphatase (n-C14:0) (EC 3.1.3.27), no gene assigned.
- Glycerol-3-phosphate + CDP-1,2-ditetradec-7-enoylglycerol → CMP + Phosphatidylglycerophosphate ditetradec-7-enoyl in the cytosol. Phosphatidylglycerol synthase (n-C14:1) (EC 2.7.8.5), no gene assigned.
- H2O + Phosphatidylglycerophosphate ditetradec-7-enoyl → Phosphate + H+ + Phosphatidylglycerol ditetradec-7-enoyl in the cytosol. phosphatidylglycerol phosphate phosphatase (n-C14:1) (EC 3.1.3.27), no gene assigned.
- Glycerol-3-phosphate + CDP-1,2-dihexadecanoylglycerol → CMP + Phosphatidylglycerophosphate dihexadecanoyl in the cytosol. Phosphatidylglycerol synthase (n-C16:0) (EC 2.7.8.5), no gene assigned.
- H2O + Phosphatidylglycerophosphate dihexadecanoyl → Phosphate + H+ + Phosphatidylglycerol dihexadecanoyl in the cytosol. phosphatidylglycerol phosphate phosphatase (n-C16:0) (EC 3.1.3.27), no gene assigned.
- Glycerol-3-phosphate + CDP-1,2-dihexadec-9-enoylglycerol → CMP + Phosphatidylglycerophosphate dihexadec-9-enoyl in the cytosol. Phosphatidylglycerol synthase (n-C16:1) (EC 2.7.8.5), no gene assigned.
- H2O + Phosphatidylglycerophosphate dihexadec-9-enoyl → Phosphate + H+ + Phosphatidylglycerol dihexadec-9-enoyl in the cytosol. phosphatidylglycerol phosphate phosphatase (n-C16:1) (EC 3.1.3.27), no gene assigned.
- Glycerol-3-phosphate + CDP-1,2-dioctadecanoylglycerol → CMP + Phosphatidylglycerophosphate dioctadecanoyl in the cytosol. Phosphatidylglycerol synthase (n-C18:0) (EC 2.7.8.5), no gene assigned.
- H2O + Phosphatidylglycerophosphate dioctadecanoyl → Phosphate + H+ + Phosphatidylglycerol dioctadecanoyl in the cytosol. phosphatidylglycerol phosphate phosphatase (n-C18:0) (EC 3.1.3.27), no gene assigned.
- Glycerol-3-phosphate + CDP-1,2-dioctadec-11-enoylglycerol → CMP + Phosphatidylglycerophosphate dioctadec-11-enoyl in the cytosol. Phosphatidylglycerol synthase (n-C18:1) (EC 2.7.8.5), no gene assigned.
- H2O + Phosphatidylglycerophosphate dioctadec-11-enoyl → Phosphate + H+ + Phosphatidylglycerol dioctadec-11-enoyl in the cytosol. phosphatidylglycerol phosphate phosphatase (n-C18:1) (EC 3.1.3.27), no gene assigned.
- Glycerol-3-phosphate + CDP-1,2-diisoheptadecanoylglycerol ⇌ CMP + Diisoheptadecanoylphosphatidylglycerophosphate in the cytosol. isoheptadecanoyl-CDPdiacylglycerol:sn-glycerol-3-phosphate 3-phosphatidyltransferase (EC 2.7.8.5), no gene assigned.
- H2O + Diisoheptadecanoylphosphatidylglycerophosphate → Phosphate + H+ + Diisoheptadecanoylphosphatidylglycerol in the cytosol. isoheptadecanoyl-Phosphatidylglycerophosphate phosphohydrolase (EC 3.1.3.27), no gene assigned.
- Glycerol-3-phosphate + CDP-1,2-dianteisoheptadecanoylglycerol ⇌ CMP + Dianteisoheptadecanoylphosphatidylglycerophosphate in the cytosol. anteisoheptadecanoyl-CDPdiacylglycerol:sn-glycerol-3-phosphate 3-phosphatidyltransferase (EC 2.7.8.5), no gene assigned.
- H2O + Dianteisoheptadecanoylphosphatidylglycerophosphate → Phosphate + H+ + Dianteisoheptadecanoylphosphatidylglycerol in the cytosol. anteisoheptadecanoyl-Phosphatidylglycerophosphate phosphohydrolase (EC 3.1.3.27), no gene assigned.
- Glycerol-3-phosphate + CDP-1,2-diisotetradecanoylglycerol ⇌ CMP + Diisotetradecanoylphosphatidylglycerophosphate in the cytosol. isotetradecanoyl-CDPdiacylglycerol:sn-glycerol-3-phosphate 3-phosphatidyltransferase (EC 2.7.8.5), no gene assigned.
- H2O + Diisotetradecanoylphosphatidylglycerophosphate → Phosphate + H+ + Diisotetradecanoylphosphatidylglycerol in the cytosol. isotetradecanoyl-Phosphatidylglycerophosphate phosphohydrolase (EC 3.1.3.27), no gene assigned.
- Glycerol-3-phosphate + CDP-1,2-diisopentadecanoylglycerol ⇌ CMP + Diisopentadecanoylphosphatidylglycerophosphate in the cytosol. isopentadecanoyl-CDPdiacylglycerol:sn-glycerol-3-phosphate 3-phosphatidyltransferase (EC 2.7.8.5), no gene assigned.
- H2O + Diisopentadecanoylphosphatidylglycerophosphate → Phosphate + H+ + Diisopentadecanoylphosphatidylglycerol in the cytosol. isopentadecanoyl-Phosphatidylglycerophosphate phosphohydrolase (EC 3.1.3.27), no gene assigned.
- Glycerol-3-phosphate + CDP-1,2-dianteisopentadecanoylglycerol ⇌ CMP + Dianteisopentadecanoylphosphatidylglycerophosphate in the cytosol. anteisopentadecanoyl-CDPdiacylglycerol:sn-glycerol-3-phosphate 3-phosphatidyltransferase (EC 2.7.8.5), no gene assigned.
- H2O + Dianteisopentadecanoylphosphatidylglycerophosphate → Phosphate + H+ + Dianteisopentadecanoylphosphatidylglycerol in the cytosol. anteisopentadecanoyl-Phosphatidylglycerophosphate phosphohydrolase (EC 3.1.3.27), no gene assigned.
- Glycerol-3-phosphate + CDP-1,2-diisohexadecanoylglycerol ⇌ CMP + Diisohexadecanoylphosphatidylglycerophosphate in the cytosol. isohexadecanoyl-CDPdiacylglycerol:sn-glycerol-3-phosphate 3-phosphatidyltransferase (EC 2.7.8.5), no gene assigned.
- H2O + Diisohexadecanoylphosphatidylglycerophosphate → Phosphate + H+ + Diisohexadecanoylphosphatidylglycerol in the cytosol. isohexadecanoyl-Phosphatidylglycerophosphate phosphohydrolase (EC 3.1.3.27), no gene assigned.
- H2O + phosphatidylglycerolphosphate (1-oleoyl, 2-palmitoyl) → Phosphate + (2S)-2,3-dihydroxypropyl (2R)-2-(hexadecanoyloxy)-3-[(9Z)-octadec-9-enoyloxy]propyl phosphate in the cytosol. PGP phosphatase (EC 3.1.3.27), no gene assigned.
- H2O + phosphatidylglycerolphosphate (1,2-di-stearoyl) → Phosphate + phosphatidylglycerol (dioctadecanoyl, n-C18:0) in the cytosol. phosphatidylglycerol phosphatase (EC 3.1.3.27), no gene assigned.
- H2O + 1,2-dipalmitoyl-phosphatidylglycerol-phosphate → Phosphate + (2R)-2,3-bis(hexadecanoyloxy)propyl (2S)-2,3-dihydroxypropyl phosphate in the cytosol. phosphatidylglycerol phosphatase (EC 3.1.3.27), no gene assigned.
- H2O + Phosphatidylglycerophosphate (dihexadec-9-enoyl, n-C16:1) → Phosphate + phosphatidylglycerol (dihexadec-9-enoyl, n-C16:1) in the cytosol. phosphatidylglycerol phosphatase (EC 3.1.3.27), no gene assigned.